Organism: Capronia coronata CBS 617.96. Proteins placed by automatic annotation (unreviewed entries).

Other members. Genes: A1O1_05343 (W9Y7D2)

Pathway: IMP biosynthesis via salvage pathway (purine metabolism) in Capronia coronata CBS 617.96.
